A6KMK2
Organism: Rattus norvegicus (translated from human by orthology)
Identifier: A6KMK2

Regulation collected from pathway and interaction resources:
1. Otx2 induces transcription of A6KMK2 [ExTRI, TRRUST, DoRothEA confidence D; PMID 18628516, 18728160]
2. A6JTC6 induces transcription of A6KMK2 [ExTRI, Pavlidis2021; PMID 16527264]
3. Lhx1 (LIM/homeobox protein Lhx1) induces transcription of A6KMK2 [ExTRI, Pavlidis2021; PMID 16527264]
4. Lmx1b induces transcription of A6KMK2 [Pavlidis2021; PMID 16527264]
5. Zic3 induces transcription of A6KMK2 [TRRUST; PMID 17468179]
6. Binding partners, no direction known: Ncor1 [HPRD, SPIKE; PMID 11748154, 16713569]